Pathway: Arginine biosynthesis - Corynebacterium glaucum
KEGG pathway cgv00220
Organism: Corynebacterium glaucum (Prokaryotes > Bacteria > Actinomycetota > Corynebacterium)
Genes are placed on KEGG's reference pathway by orthology. The organism may not use every step.
Class: Metabolism > Amino acid metabolism

Ornithine biosynthesis, glutamate => ornithine (module M00028, complete in this genome)
(1) L-Glutamate => N-Acetyl-L-glutamate. Acetyl-CoA + L-Glutamate <=> CoA + N-Acetyl-L-glutamate (R00259, EC 2.3.1.1). Catalysed by glutamate N-acetyltransferase / amino-acid N-acetyltransferase: argJ (CGLAU_06030); N-acetylglutamate synthase: CGLAU_10950.
(2) N-Acetyl-L-glutamate => N-Acetyl-L-glutamate 5-phosphate. ATP + N-Acetyl-L-glutamate <=> ADP + N-Acetyl-L-glutamate 5-phosphate (R02649, EC 2.7.2.8). Catalysed by acetylglutamate kinase: argB (CGLAU_06035).
(3) N-Acetyl-L-glutamate 5-phosphate => N-Acetyl-L-glutamate 5-semialdehyde. N-Acetyl-L-glutamate 5-semialdehyde + Orthophosphate + NADP+ <=> N-Acetyl-L-glutamate 5-phosphate + NADPH + H+ (R03443, EC 1.2.1.38). Catalysed by N-acetyl-gamma-glutamyl-phosphate reductase: argC (CGLAU_06025).
(4) N-Acetyl-L-glutamate 5-semialdehyde => N-Acetylornithine. N-Acetylornithine + 2-Oxoglutarate <=> N-Acetyl-L-glutamate 5-semialdehyde + L-Glutamate (R02283, EC 2.6.1.11). Catalysed by acetylornithine/N-succinyldiaminopimelate aminotransferase: argD (CGLAU_06040).
(5) N-Acetylornithine <=> L-Ornithine. N-Acetylornithine + L-Glutamate <=> L-Ornithine + N-Acetyl-L-glutamate (R02282, EC 2.3.1.35). Catalysed by glutamate N-acetyltransferase / amino-acid N-acetyltransferase: argJ.

Arginine biosynthesis, ornithine => arginine (module M00844, complete in this genome)
(1) Carbamoyl phosphate + L-Ornithine => L-Citrulline. Carbamoyl phosphate + L-Ornithine <=> Orthophosphate + L-Citrulline (R01398, EC 2.1.3.3). Catalysed by ornithine carbamoyltransferase: argF (CGLAU_06045).
(2) L-Citrulline + L-Aspartate => N-(L-Arginino)succinate. ATP + L-Citrulline + L-Aspartate <=> AMP + Diphosphate + N-(L-Arginino)succinate (R01954, EC 6.3.4.5). Catalysed by argininosuccinate synthase: argG (CGLAU_06055).
(3) N-(L-Arginino)succinate => L-Arginine + Fumarate. N-(L-Arginino)succinate <=> Fumarate + L-Arginine (R01086, EC 4.3.2.1). Catalysed by argininosuccinate lyase: argH (CGLAU_06060).

Ornithine-ammonia cycle (module M00978, partly present)
(1) Ammonia => L-Glutamine. ATP + L-Glutamate + Ammonia <=> ADP + Orthophosphate + L-Glutamine (R00253, EC 6.3.1.2). Catalysed by glutamine synthetase: glnA1 (CGLAU_08655), glnA2 (CGLAU_08770).
(2) L-Glutamine => Carbamoyl phosphate. 2 ATP + L-Glutamine + HCO3- + H2O <=> 2 ADP + Orthophosphate + L-Glutamate + Carbamoyl phosphate (R00575, EC 6.3.5.5). Catalysed by carbamoyl-phosphate synthase large subunit: carB (CGLAU_06840).
(3) Carbamoyl phosphate => L-Citrulline. Reaction R01398 (argF), as in step 1 of module M00844.
(4) L-Citrulline => N-(L-Arginino)succinate. Reaction R01954 (argG), as in step 2 of module M00844.
(5) N-(L-Arginino)succinate => L-Arginine. Reaction R01086 (argH), as in step 3 of module M00844.
(6) L-Arginine => CO2 + Ammonia. Reaction R13308. No gene is listed for this step.

Further reactions
- L-Glutamate <=> Ammonia. L-Glutamate + NADP+ + H2O <=> 2-Oxoglutarate + Ammonia + NADPH + H+ (R00248, EC 1.4.1.4). Catalysed by glutamate dehydrogenase (NADP+): gdhA (CGLAU_08070).
- L-Glutamine => Ammonia. L-Glutamine + H2O <=> L-Glutamate + Ammonia (R00256, EC 3.5.1.2, 6.3.5.5). Catalysed by carbamoyl-phosphate synthase large subunit: carB; phosphoribosylformylglycinamidine synthase subunit PurQ / glutaminase: purQ (CGLAU_10500).
- 2-Oxoglutarate => L-Glutamate. L-Alanine + 2-Oxoglutarate <=> Pyruvate + L-Glutamate (R00258, EC 2.6.1.2). Catalysed by alanine-synthesizing transaminase: alaA (CGLAU_11285).

Compounds on the reference map, across all species
CO2; Ammonia; L-Glutamate; 2-Oxoglutarate; L-Aspartate; L-Arginine; L-Glutamine; L-Ornithine; Urea; Fumarate; Carbamoyl phosphate; HCO3-; L-Citrulline; N-Acetylornithine; N-Acetyl-L-glutamate; Urea-1-carboxylate; N-Acetyl-L-glutamate 5-semialdehyde; N-(L-Arginino)succinate; N-Acetyl-L-glutamate 5-phosphate; N-Acetyl-L-citrulline; LysW-L-glutamate; LysW-L-glutamyl 5-phosphate; LysW-L-glutamate 5-semialdehyde; LysW-L-ornithine

Modules complete in this genome
- Ornithine biosynthesis, glutamate => ornithine (M00028)
- Arginine biosynthesis, ornithine => arginine (M00844)

Related pathways
- Citrate cycle (TCA cycle); Pyrimidine metabolism; Alanine, aspartate and glutamate metabolism; Arginine and proline metabolism; D-Amino acid metabolism; Nitrogen metabolism
